Regulon: M569_02150 targets
Species: Genlisea aurea
Database: PlantRegMap
Method: promoter scan with the factor's binding motif, no further support

Genes with the motif in their promoter (120):
M569_15159, M569_07148, M569_16144, M569_03434, M569_04484, M569_14588, M569_01136, M569_13992, M569_11295, M569_15929, M569_01957, M569_04902, M569_12744, M569_09544, M569_14560, M569_11676, M569_03056, M569_15410, M569_13879, M569_14109, M569_01484, M569_00144, M569_16491, M569_10507, M569_02818,
M569_03477, M569_10509, M569_12654, M569_15112, M569_12924, M569_14587, M569_16936, M569_12086, M569_08491, M569_04288, M569_04397, M569_05731, M569_06903, M569_14226, M569_14336, M569_00522, M569_15958, M569_03185, M569_08428, M569_12360, M569_01326, M569_13991, M569_02598, M569_02491, M569_08330,
M569_06672, M569_15975, M569_09713, M569_00142, M569_15908, M569_12611, M569_01020, M569_13870, M569_05801, M569_01472, M569_04916, M569_15670, M569_11281, M569_06759, M569_01327, M569_00773, M569_14247, M569_07057, M569_00767, M569_07697, M569_14516, M569_01249, M569_04928, M569_01043, M569_01340,
M569_08004, M569_01297, M569_06828, M569_08600, M569_05599, M569_04929, M569_08191, M569_05046, M569_11460, M569_01154, M569_15514, M569_00288, M569_03697, M569_11161, M569_02518, M569_13548, M569_07059, M569_08408, M569_10619, M569_01132, M569_15090, M569_13000, M569_09841, M569_09361, M569_15930,
M569_02520, M569_17140, M569_03830, M569_12623, M569_12724, M569_08624, M569_12467, M569_07055, M569_16498, M569_06936, M569_04496, M569_17296, M569_05734, M569_07077, M569_15457, M569_06306, M569_10244, M569_09440, M569_02542, M569_14495
